UDP-N-acetyl-alpha-D-glucosamine biosynthesis in Fructilactobacillus sanfranciscensis TMW 1.1304

Class: Nucleotide-sugar biosynthesis. Proteins placed by automatic annotation (unreviewed entries).

Sub-pathway: UDP-N-acetyl-alpha-D-glucosamine from N-acetyl-alpha-D-glucosamine 1-phosphate
Step 1 of 1: UDP-N-acetylglucosamine diphosphorylase (EC 2.7.7.23); glucosamine-1-phosphate N-acetyltransferase (EC 2.3.1.157). Genes: glmU (LSA_04040, G2KU37)
  N-acetyl-alpha-D-glucosamine 1-phosphate + UTP + H(+) = UDP-N-acetyl-alpha-D-glucosamine + diphosphate [RHEA:13509]
  alpha-D-glucosamine 1-phosphate + acetyl-CoA = N-acetyl-alpha-D-glucosamine 1-phosphate + CoA + H(+) [RHEA:13725]
